Biotin metabolism in unclassified Parabacteroides (metagenomic species pangenome msp_0156)
Subsystem of Gut microbiome atlas model msp_0156, a genome-scale metabolic model of unclassified Parabacteroides (metagenomic species pangenome msp_0156). It holds 5 reactions.
The model file names no subsystems; reactions are grouped by the subsystem or pathway that their identifiers have in BiGG, VMH, KEGG or MetaCyc, so a group may be only a fragment of its pathway.

- PPi + Biotinyl-5-AMP => ATP + H+ + BIOT in the cytosol. Biotin:CoA ligase (AMP-forming) (EC 6.2.1.11, 6.3.4.9, 6.3.4.10, 6.3.4.11, 6.3.4.15), no gene assigned.
- ATP + CO2 + 7-8-Diaminononanoate => ADP + Phosphate + 3 H+ + Dethiobiotin in the cytosol. 7,8-Diaminononanoate:carbon-dioxide cyclo-ligase (EC 6.3.3.3), no gene assigned.
- L-Alanine + H+ + Pimeloyl-CoA => CoA + CO2 + 8-Amino-7-oxononanoate in the cytosol. 6-Carboxyhexanoyl-CoA:L-alanine C-carboxyhexanoyltransferase (EC 2.3.1.47), no gene assigned.
- 7-8-Diaminononanoate + S-Adenosyl-4-methylthio-2-oxobutanoate => S-Adenosyl-L-methionine + 8-Amino-7-oxononanoate in the cytosol. S-Adenosyl-L-methionine:8-amino-7-oxononanoate aminotransferase (EC 2.6.1.62), no gene assigned.
- Biotinyl-5-AMP + Apo-[carboxylase] => AMP + Holo-[carboxylase] in the cytosol. Biotinyl-5'-AMP:apo-[carboxylase] ligase (AMP-forming) (EC 6.3.4.9, 6.3.4.10, 6.3.4.11, 6.3.4.15), no gene assigned.